AGORA2 Pediococcus acidilactici ERR2221292: Galactose metabolism
Organism: Pediococcus acidilactici ERR2221292
8 reactions and 12 genes.
Reactions are grouped by the subsystem they have in other AGORA2 strains.

- 6-Phospho-D-galactose <-> D-Tagatose 6-phosphate in the cytoplasm. galactose-6-phosphate isomerase (EC 5.3.1.26), encoded by ERR2221292.contigs.RAST.CDS.234 or ERR2221292.contigs.RAST.CDS.233. MetaNetX MNXR55526.
- H2O + Lactose -> D-Galactose + D-glucose in the cytoplasm. b-galactosidase (EC 3.2.1.23), encoded by ERR2221292.contigs.RAST.CDS.1860 or ERR2221292.contigs.RAST.CDS.1861. MetaNetX MNXR93705.
- ATP + D-Galactose -> ADP + D-galactopyranose 1-phosphate + H+ in the cytoplasm. Galactokinase (EC 2.7.1.6), encoded by ERR2221292.contigs.RAST.CDS.253 or ERR2221292.contigs.RAST.CDS.1859. MetaNetX MNXR32659.
- D-galactopyranose 1-phosphate + H+ + UTP <-> Diphosphate + UDP-D-galactose(2-) in the cytoplasm. Galactose-1-Phosphate Uridylyltransferase (EC 2.7.7.10, 2.7.7.64), encoded by ERR2221292.contigs.RAST.CDS.1857. Rhea 14212; KEGG R00502; MetaNetX MNXR100014.
- UDPglucose <-> UDP-D-galactose(2-) in the cytoplasm. UDPglucose 4-Epimerase (EC 5.1.3.2), encoded by ERR2221292.contigs.RAST.CDS.578 or ERR2221292.contigs.RAST.CDS.1858. KEGG R00291; MetaNetX MNXR105057.
- D-galactopyranose 1-phosphate + UDPglucose <-> D-Glucose 1-phosphate + UDP-D-galactose(2-) in the cytoplasm. UDPglucose-Hexose-1-Phosphate Uridylyltransferase (EC 2.7.7.12), no gene assigned. KEGG R00955; MetaNetX MNXR105090.
- D-Glucose 1-phosphate + H+ + UTP <-> Diphosphate + UDPglucose in the cytoplasm. UTP-Glucose-1-Phosphate Uridylyltransferase (EC 2.7.7.9), encoded by ERR2221292.contigs.RAST.CDS.882. MetaNetX MNXR69105.
- D-Tagatose 1,6-biphosphate <-> Dihydroxyacetone phosphate + Glyceraldehyde 3-phosphate in the cytoplasm. Tagatose-bisphosphate aldolase (EC 4.1.2.40), encoded by ERR2221292.contigs.RAST.CDS.202 or ERR2221292.contigs.RAST.CDS.232. MetaNetX MNXR51075.